Organism: Triticum dicoccoides
Source: MapMan bin assignment (PLAZA 5.0)

Genes assigned to this bin (2):
- TRIDC3AG073130
- TRIDC3BG084280

MapMan bin: Photosynthesis > photophosphorylation > cytochrome b6/f complex > assembly > CCB cytochrome b6 maturation system (system IV) > assembly factor (CCB3)
Identifier: 1.1.2.9.1.3
Parent bin: Photosynthesis > photophosphorylation > cytochrome b6/f complex > assembly > CCB cytochrome b6 maturation system (system IV)
